Organism: Arcticibacterium luteifluviistationis. Proteins placed by automatic annotation (unreviewed entries).

Sub-pathway: CDP-diacylglycerol from sn-glycerol 3-phosphate
Step 3 of 3: phosphatidate cytidylyltransferase (EC 2.7.7.41). Genes: DJ013_21435 (A0A2Z4GI15)
  a 1,2-diacyl-sn-glycero-3-phosphate + CTP + H(+) = a CDP-1,2-diacyl-sn-glycerol + diphosphate [RHEA:16229]

Pathway: CDP-diacylglycerol biosynthesis (phospholipid metabolism) in Arcticibacterium luteifluviistationis.
